Fatty acid biosynthesis in Gryllotalpicola protaetiae

Class: Lipid metabolism. Proteins placed by automatic annotation (unreviewed entries).

Member: beta-ketoacyl-[acyl-carrier-protein] synthase I (EC 2.3.1.41); beta-ketoacyl-[acyl-carrier-protein] synthase II (EC 2.3.1.179). Genes: D7I44_17050 (A0A387BWJ6)
  a fatty acyl-[ACP] + malonyl-[ACP] + H(+) = a 3-oxoacyl-[ACP] + holo-[ACP] + CO2 [RHEA:22836]
  (9Z)-hexadecenoyl-[ACP] + malonyl-[ACP] + H(+) = 3-oxo-(11Z)-octadecenoyl-[ACP] + holo-[ACP] + CO2 [RHEA:55040]
Other members. Genes: acpP (D7I44_17045, A0A387BSK7)
